Pathway: Fluorobenzoate degradation - Nocardia brasiliensis
KEGG pathway nbr00364
Organism: Nocardia brasiliensis (Prokaryotes > Bacteria > Actinomycetota > Nocardia)
The steps and any description are KEGG's general ones. This genome's genes are matched to them by orthology.
Class: Metabolism > Xenobiotics biodegradation and metabolism

Reactions:
- 5-Fluoromuconolactone => 2-Maleylacetate. 5-Fluoromuconolactone + H2O <=> 2-Maleylacetate + Hydrofluoric acid (R08120, EC 3.1.1.45). Catalysed by carboxymethylenebutenolidase: O3I_020765.
- 4-Fluoromuconolactone => 2-Maleylacetate. 4-Fluoromuconolactone + H2O <=> 2-Maleylacetate + Hydrofluoric acid (R08121, EC 3.1.1.45). Catalysed by carboxymethylenebutenolidase: O3I_020765.
